Organism: Triticum turgidum
Source: MapMan bin assignment (PLAZA 5.0)

5-aminolevulinic acid formation (15):
TRITD7Av1G123150, TRITD6Bv1G043520, TRITD6Bv1G024540, TRITD7Av1G037330, TRITD7Bv1G009060, TRITD1Av1G111400, TRITD1Av1G017220, TRITD7Av1G103490, TRITD6Av1G030130, TRITD5Bv1G107740, TRITD1Bv1G112670, TRITD5Av1G128130, TRITD7Bv1G089790, TRITD7Bv1G077550, TRITD6Av1G017200

Uroporphyrinogen III formation (8):
TRITD4Av1G000860, TRITD4Bv1G174780, TRITD6Av1G032390, TRITD6Av1G050440, TRITD6Bv1G045420, TRITD6Bv1G063040, TRITD7Av1G224310, TRITD7Bv1G174100

Siroheme (6):
TRITD3Av1G151270, TRITD3Bv1G133860, TRITD5Av1G031590, TRITD5Bv1G030340, TRITD6Av1G069580, TRITD6Bv1G074990

Protoporphyrin IX formation (11):
TRITD2Bv1G210820, TRITD6Av1G132940, TRITD3Av1G149130, TRITD1Av1G217000, TRITD2Av1G248500, TRITD5Bv1G020170, TRITD4Bv1G104990, TRITD6Bv1G126880, TRITD5Av1G019750, TRITD4Av1G072120, TRITD3Bv1G132530

Heme and modification (13):
TRITD4Bv1G057360, TRITD7Bv1G155820, TRITD1Av1G083260, TRITD1Av1G076990, TRITD3Av1G266960, TRITD2Av1G280970, TRITD5Av1G130110, TRITD4Av1G146380, TRITD3Bv1G261270, TRITD2Bv1G246760, TRITD7Av1G202350, TRITD5Bv1G108990, TRITD1Bv1G076410

MapMan bin: Coenzyme metabolism > tetrapyrrol biosynthesis
Identifier: 7.12
Parent bin: Coenzyme metabolism
Child terms with annotated genes: Coenzyme metabolism > tetrapyrrol biosynthesis > 5-aminolevulinic acid formation (15); Coenzyme metabolism > tetrapyrrol biosynthesis > uroporphyrinogen III formation (8); Coenzyme metabolism > tetrapyrrol biosynthesis > siroheme biosynthesis (6); Coenzyme metabolism > tetrapyrrol biosynthesis > protoporphyrin IX formation (11); Coenzyme metabolism > tetrapyrrol biosynthesis > heme biosynthesis and modification (13)
